Type V secretion system in Acetobacter pasteurianus IFO 3283-01

Genome GCF_000010825.1 (Alphaproteobacteria); 1 of 4 orthologous groups present.

- TamB, Autotransporter translocation and assembly protein TamB (COG2911): APA01_RS05465 (WP_259293744.1, 1421 aa)
Not found in this genome: FhaC (COG2831), Hia (COG5295), EstA (COG5571)
